Glycolate biosynthesis in Stenotrophomonas beteli

Class: Organic acid metabolism. Proteins placed by automatic annotation (unreviewed entries).

Sub-pathway: glycolate from 2-phosphoglycolate
Step 1 of 1: phosphoglycolate phosphatase (EC 3.1.3.18). Genes: ARC23_18050 (A0A0R0B4J4), ARC23_04545 (A0A0R0B6B8)
  2-phosphoglycolate + H2O = glycolate + phosphate [RHEA:14369]
